1-deoxy-D-xylulose 5-phosphate biosynthesis in Pedosphaera parvula Ellin514

Class: Metabolic intermediate biosynthesis. Proteins placed by automatic annotation (unreviewed entries).

Sub-pathway: 1-deoxy-D-xylulose 5-phosphate from D-glyceraldehyde 3-phosphate and pyruvate
Step 1 of 1: 1-deoxy-D-xylulose-5-phosphate synthase (EC 2.2.1.7). Genes: dxs (Cflav_PD3290, B9XJ04)
  D-glyceraldehyde 3-phosphate + pyruvate + H(+) = 1-deoxy-D-xylulose 5-phosphate + CO2 [RHEA:12605]
